[NiFe] hydrogenase maturation in Methanosarcina spelaei

Class: Protein modification. Proteins placed by automatic annotation (unreviewed entries).

Member. Genes: ASJ81_00575 (A0A2A2HRD6)
  C-terminal L-cysteinyl-[HypE protein] + carbamoyl phosphate + ATP + H2O = C-terminal S-carboxamide-L-cysteinyl-[HypE protein] + AMP + phosphate + diphosphate + H(+) [RHEA:55636]
